EMBL GEMs Pelagirhabdus alkalitolerans S5: Transport, Outer Membrane Porin
Organism: Pelagirhabdus alkalitolerans S5
63 reactions and 1 gene.
The model file names no subsystems; reactions are grouped by the subsystem or pathway that their identifiers have in BiGG, VMH, KEGG or MetaCyc, so a group may be only a fragment of its pathway.

reaction | equation | compartment | EC | gene rule | PMID
12PPDRtex: (R)-Propane-1,2-diol transport via diffusion (extracellular to periplasm) | (R)-Propane-1,2-diol [extracellular space] <=> (R)-Propane-1,2-diol [periplasm] | several | - | - | -
23CAMPtex: 23cAMP transport via diffusion (extracellular to periplasm) | 2',3'-Cyclic AMP [extracellular space] <=> 2',3'-Cyclic AMP [periplasm] | several | - | - | -
23CCMPtex: 23cCMP transport via diffusion (extracellular to periplasm) | 2',3'-Cyclic CMP [extracellular space] <=> 2',3'-Cyclic CMP [periplasm] | several | - | - | -
23CGMPtex: 23cGMP transport via diffusion (extracellular to periplasm) | 2',3'-Cyclic GMP [extracellular space] <=> 2',3'-Cyclic GMP [periplasm] | several | - | - | -
23CUMPtex: 23cUMP transport via diffusion (extracellular to periplasm) | 2',3'-Cyclic UMP [extracellular space] <=> 2',3'-Cyclic UMP [periplasm] | several | - | - | -
3PEPTtex: LalaDgluMdap (tripeptide) transport via diffusion (extracellular to periplasm) | L-alanine-D-glutamate-meso-2,6-diaminoheptanedioate [extracellular space] <=> L-alanine-D-glutamate-meso-2,6-diaminoheptanedioate [periplasm] | several | - | - | -
ACtex: Acetate transport via diffusion (extracellular to periplasm) | Acetate [extracellular space] <=> Acetate [periplasm] | several | - | WP_090793876.1 | -
ALAtex: L-alanine transport via diffusion (extracellular to periplasm) | L-Alanine [extracellular space] <=> L-Alanine [periplasm] | several | - | - | -
ANHGMtex: GlcNAc-anhMurNAc transport via diffusion (extracellular to periplasm) | N-Acetyl-D-glucosamine(anhydrous)N-Acetylmuramic acid [extracellular space] <=> N-Acetyl-D-glucosamine(anhydrous)N-Acetylmuramic acid [periplasm] | several | - | - | -
ARGtex: L-arginine transport via diffusion (extracellular to periplasm) | L-Arginine [extracellular space] <=> L-Arginine [periplasm] | several | - | - | -
ASO3tex: Arsenite transport via diffusion (extracellular to periplasm) | Arsenite [extracellular space] <=> Arsenite [periplasm] | several | - | - | -
ASPtex: L-aspartate transport via diffusion (extracellular to periplasm) | L-Aspartate [extracellular space] <=> L-Aspartate [periplasm] | several | - | - | -
BUTtex: Butyrate transport via diffusion (extracellular to periplasm) | Butyrate (n-C4:0) [extracellular space] <=> Butyrate (n-C4:0) [periplasm] | several | - | WP_090793876.1 | -
CA2tex: Calcium (Ca+2) transport via diffusion (extracellular to periplasm) | Calcium [extracellular space] <=> Calcium [periplasm] | several | 3.6.3.8 | WP_090793876.1 | -
CD2tex: Cadmium (Cd+2) transport via diffusion (extracellular to periplasm) | Cadmium [extracellular space] <=> Cadmium [periplasm] | several | - | WP_090793876.1 | -
CHLtex: Choline transport via diffusion (extracellular to periplasm) | Choline [extracellular space] <=> Choline [periplasm] | several | - | - | -
CLtex: Chloride (Cl-1) transport via diffusion (extracellular to periplasm) | Chloride [extracellular space] <=> Chloride [periplasm] | several | - | WP_090793876.1 | -
CO2tex: CO2 transport via diffusion (extracellular to periplasm) | CO2 [extracellular space] <=> CO2 [periplasm] | several | - | WP_090793876.1 | -
COBALT2tex: Cobalt (Co+2) transport via diffusion (extracellular to periplasm) | Co2+ [extracellular space] <=> Co2+ [periplasm] | several | - | WP_090793876.1 | -
CRNtex: L-carnitine transport via diffusion (extracellular to periplasm) | L-Carnitine [extracellular space] <=> L-Carnitine [periplasm] | several | - | - | -
CU2tex: Copper (Cu+2) transport via diffusion (extracellular to periplasm) | Cu2+ [extracellular space] <=> Cu2+ [periplasm] | several | - | WP_090793876.1 | -
CYStex: L-cysteine transport via diffusion (extracellular to periplasm) | L-Cysteine [extracellular space] <=> L-Cysteine [periplasm] | several | - | - | -
DALAtex: D-Alanine transport via diffusion (extracellular to periplasm) | D-Alanine [extracellular space] <=> D-Alanine [periplasm] | several | - | - | -
ETOHtex: Ethanol transport via diffusion (extracellular to periplasm) | Ethanol [extracellular space] <=> Ethanol [periplasm] | several | - | WP_090793876.1 | -
FE2tex: Iron (II) transport via diffusion (extracellular to periplasm) | Fe2+ [extracellular space] <=> Fe2+ [periplasm] | several | - | WP_090793876.1 | -
FE3tex: Iron (III) transport via diffusion (extracellular to periplasm) | Fe3+ [extracellular space] <=> Fe3+ [periplasm] | several | - | WP_090793876.1 | -
FORtex: Formate transport via diffusion (extracellular to periplasm) | Formate [extracellular space] <=> Formate [periplasm] | several | - | WP_090793876.1 | -
GLCURtex: D-glucuronat transport via diffusion (extracellular to periplasm) | D-Glucuronate [extracellular space] <=> D-Glucuronate [periplasm] | several | - | WP_090793876.1 | -
GLYCtex: Glycerol transport via diffusion (extracellular to periplasm) | Glycerol [extracellular space] <=> Glycerol [periplasm] | several | - | WP_090793876.1 | -
GLYtex: Glycine transport via diffusion (extracellular to periplasm) | Glycine [extracellular space] <=> Glycine [periplasm] | several | - | - | -
GSNtex: Guanosine transport via diffusion (extracellular to periplasm) | Guanosine [extracellular space] <=> Guanosine [periplasm] | several | - | - | -
H2Otex: H2O transport via diffusion (extracellular to periplasm) | H2O [extracellular space] <=> H2O [periplasm] | several | - | WP_090793876.1 (can also be spontaneous) | -
H2Stex: H2s transport via diffusion (extracellular to periplasm) | Hydrogen sulfide [extracellular space] <=> Hydrogen sulfide [periplasm] | several | - | - | -
H2tex: Hydrogen transport via diffusion (extracellular to periplasm) | H2 [extracellular space] <=> H2 [periplasm] | several | - | WP_090793876.1 | -
Htex: Proton transport via diffusion (extracellular to periplasm) | H+ [extracellular space] <=> H+ [periplasm] | several | - | WP_090793876.1 | -
ILEtex: L-isoleucine transport via diffusion (extracellular to periplasm) | L-Isoleucine [extracellular space] <=> L-Isoleucine [periplasm] | several | - | WP_090793876.1 | -
Ktex: Potassium transport via diffusion (extracellular to periplasm) | Potassium [extracellular space] <=> Potassium [periplasm] | several | - | WP_090793876.1 | -
LEUtex: L-leucine transport via diffusion (extracellular to periplasm) | L-Leucine [extracellular space] <=> L-Leucine [periplasm] | several | - | WP_090793876.1 | -
LYStex: L-lysine transport via diffusion (extracellular to periplasm) | L-Lysine [extracellular space] <=> L-Lysine [periplasm] | several | - | WP_090793876.1 | -
MEOHtex: Methanol transport via diffusion (extracellular to periplasm) | Methanol [extracellular space] <=> Methanol [periplasm] | several | - | WP_090793876.1 | -
MG2tex: Magnesium (Mg+2) transport via diffusion (extracellular to periplasm) | Magnesium [extracellular space] <=> Magnesium [periplasm] | several | - | WP_090793876.1 | -
MNtex: Manganese (Mn+2) transport via diffusion (extracellular to periplasm) | Mn2+ [extracellular space] <=> Mn2+ [periplasm] | several | - | WP_090793876.1 | -
NAtex: Sodium transport via diffusion (extracellular to periplasm) | Sodium [extracellular space] <=> Sodium [periplasm] | several | - | WP_090793876.1 | -
NH4tex: Ammonia transport via diffusion (extracellular to periplasm) | Ammonium [extracellular space] <=> Ammonium [periplasm] | several | - | WP_090793876.1 (can also be spontaneous) | -
NI2tex: Nickel transport via diffusion (extracellular to periplasm) | Nickel [extracellular space] <=> Nickel [periplasm] | several | - | WP_090793876.1 | -
NO2tex: Nitrite transport via diffusion (extracellular to periplasm) | Nitrite [extracellular space] <=> Nitrite [periplasm] | several | - | WP_090793876.1 | -
NO3tex: Nitrate transport via diffusion (extracellular to periplasm) | Nitrate [extracellular space] <=> Nitrate [periplasm] | several | - | WP_090793876.1 | -
PItex: Phosphate transport via diffusion (extracellular to periplasm) | Phosphate [extracellular space] <=> Phosphate [periplasm] | several | - | WP_090793876.1 | -
PNTOtex: Pantothenate transport via diffusion (extracellular to periplasm) | (R)-Pantothenate [extracellular space] <=> (R)-Pantothenate [periplasm] | several | - | - | -
PPAtex: Propionate transport via diffusion | Propionate (n-C3:0) [extracellular space] <=> Propionate (n-C3:0) [periplasm] | several | - | WP_090793876.1 | -
PTRCtex: Putrescine transport via diffusion (extracellular to periplasm) | Putrescine [extracellular space] <=> Putrescine [periplasm] | several | - | - | -
PYRtex: Pyruvate transport via diffusion (extracellular to periplasm) | Pyruvate [extracellular space] <=> Pyruvate [periplasm] | several | - | WP_090793876.1 | -
RIBtex: Ribose transport via diffusion (extracellular to periplasm) | D-Ribose [extracellular space] <=> D-Ribose [periplasm] | several | - | - | -
SO3tex: Sulfite transport via diffusion (extracellular to periplasm) | Sulfite [extracellular space] <=> Sulfite [periplasm] | several | - | WP_090793876.1 | -
SO4tex: Sulfate transport via diffusion (extracellular to periplasm) | Sulfate [extracellular space] <=> Sulfate [periplasm] | several | - | WP_090793876.1 | -
SUCRtex: Sucrose transport transport via diffusion (extracellular to periplasm) | Sucrose [extracellular space] <=> Sucrose [periplasm] | several | - | - | -
THRtex: L-threonine transport via diffusion (extracellular to periplasm) | L-Threonine [extracellular space] <=> L-Threonine [periplasm] | several | - | - | -
TREtex: Trehalose transport via diffusion (extracellular to periplasm) | Trehalose [extracellular space] <=> Trehalose [periplasm] | several | - | - | -
TSULtex: Thiosulfate transport via diffusion (extracellular to periplasm) | Thiosulfate [extracellular space] <=> Thiosulfate [periplasm] | several | - | WP_090793876.1 | -
VALtex: L-valine transport via diffusion (extracellular to periplasm) | L-Valine [extracellular space] <=> L-Valine [periplasm] | several | - | WP_090793876.1 | -
XYLtex: D-xylose transport via diffusion (extracellular to periplasm) | D-Xylose [extracellular space] <=> D-Xylose [periplasm] | several | - | - | -
XYLUtex: L-xylulose transport via diffusion (extracellular to periplasm) | L-Xylulose [extracellular space] <=> L-Xylulose [periplasm] | several | - | - | -
Zn2tex: Zinc (Zn+2) transport via diffusion (extracellular to periplasm) | Zinc [extracellular space] <=> Zinc [periplasm] | several | - | WP_090793876.1 | -